Organism: Musa acuminata
Source: MapMan bin assignment (PLAZA 5.0)

Genes assigned to this bin (1):
- Ma03_g04020

MapMan bin: Cellular respiration > oxidative phosphorylation > cytochrome c oxidase complex > accessory assembly components > component COX15
Identifier: 2.4.5.2.3
Parent bin: Cellular respiration > oxidative phosphorylation > cytochrome c oxidase complex > accessory assembly components
